# One carbon pool by folate - Pyramidobacter piscolens
KEGG pathway ppio00670
Organism: Pyramidobacter piscolens (Prokaryotes > Bacteria > Synergistota > Pyramidobacter)
The steps and any description are KEGG's general ones. This genome's genes are matched to them by orthology.
Class: Metabolism > Metabolism of cofactors and vitamins

[C1-unit interconversion, prokaryotes (module M00140, complete in this genome)]
Step 1: Tetrahydrofolate <=> 5,10-Methylenetetrahydrofolate. 5,10-Methylenetetrahydrofolate + Glycine + H2O <=> Tetrahydrofolate + L-Serine (R00945, EC 2.1.2.1). Catalysed by glycine hydroxymethyltransferase: glyA_1 (CE91St28_02870), glyA_2 (CE91St28_04300).
Step 2: 5,10-Methylenetetrahydrofolate <=> 5,10-Methenyltetrahydrofolate. 5,10-Methylenetetrahydrofolate + NADP+ <=> 5,10-Methenyltetrahydrofolate + NADPH (R01220, EC 1.5.1.5). Catalysed by methylenetetrahydrofolate dehydrogenase (NADP+) / methenyltetrahydrofolate cyclohydrolase: folD (CE91St28_04120).
Step 3: 5,10-Methenyltetrahydrofolate <=> 10-Formyltetrahydrofolate. 5,10-Methenyltetrahydrofolate + H2O <=> 10-Formyltetrahydrofolate + H+ (R01655, EC 3.5.4.9). Catalysed by methylenetetrahydrofolate dehydrogenase (NADP+) / methenyltetrahydrofolate cyclohydrolase: folD; methenyltetrahydrofolate cyclohydrolase: fchA (CE91St28_04130), CE91St28_23710.
Step 4: 10-Formyltetrahydrofolate <=> Tetrahydrofolate. Tetrahydrofolate + Formate + ATP <=> ADP + Orthophosphate + 10-Formyltetrahydrofolate (R00943, EC 6.3.4.3). Catalysed by formate--tetrahydrofolate ligase: CE91St28_04140.

[Methionine degradation (module M00035, partly present)]
Step 1: L-Methionine => S-Adenosyl-L-methionine. Orthophosphate + Diphosphate + S-Adenosyl-L-methionine <=> ATP + L-Methionine + H2O (R00177, EC 2.5.1.6). Catalysed by S-adenosylmethionine synthetase: metK (CE91St28_15260).
Step 2: S-Adenosyl-L-methionine => S-Adenosyl-L-homocysteine. Reaction R04858. No gene is listed for this step.
Step 3: S-Adenosyl-L-homocysteine => L-Homocysteine. S-Adenosyl-L-homocysteine + H2O <=> Adenosine + L-Homocysteine (R00192, EC 3.13.2.1). Catalysed by adenosylhomocysteinase: CE91St28_08850.
Step 4: L-Serine + L-Homocysteine => L-Cystathionine. Reaction R01290. No gene is listed for this step.

[Further reactions]
5-Methyltetrahydrofolate <=> Tetrahydrofolate. 5-Methyltetrahydrofolate + L-Homocysteine <=> Tetrahydrofolate + L-Methionine (R00946, EC 2.1.1.13). Catalysed by 5-methyltetrahydrofolate--homocysteine methyltransferase: metH (CE91St28_10410).
Tetrahydrofolate <=> 5,10-Methylenetetrahydrofolate. [Protein]-S8-aminomethyldihydrolipoyllysine + Tetrahydrofolate <=> Dihydrolipoylprotein + 5,10-Methylenetetrahydrofolate + Ammonia (R04125, EC 2.1.2.10). Catalysed by glycine cleavage system T protein (aminomethyltransferase): gcvT (CE91St28_03070).
5,10-Methylenetetrahydrofolate <=> Tetrahydrofolate. 5,10-Methylenetetrahydrofolate + dUMP + NADPH + H+ <=> Tetrahydrofolate + dTMP + NADP+ (R06613, EC 2.1.1.148). Catalysed by thymidylate synthase (FAD): CE91St28_14280, CE91St28_19850.
5,10-Methylenetetrahydrofolate => 5-Methyltetrahydrofolate. 5-Methyltetrahydrofolate + NAD+ <=> 5,10-Methylenetetrahydrofolate + NADH + H+ (R07168, EC 1.5.1.54). Catalysed by methylenetetrahydrofolate reductase (NADH): metF (CE91St28_10390).
5,10-Methenyltetrahydrofolate => Folinic acid. Folinic acid <=> 5,10-Methenyltetrahydrofolate + H2O (R02300, EC 2.1.2.10). Catalysed by glycine cleavage system T protein (aminomethyltransferase): gcvT.
Folinic acid => 5,10-Methenyltetrahydrofolate. ATP + Folinic acid + H+ <=> ADP + Orthophosphate + 5,10-Methenyltetrahydrofolate (R02301, EC 6.3.3.2). Catalysed by glutamate formiminotransferase / 5-formyltetrahydrofolate cyclo-ligase: CE91St28_23720.
5-Formiminotetrahydrofolate <=> Tetrahydrofolate. 5-Formiminotetrahydrofolate + L-Glutamate <=> Tetrahydrofolate + N-Formimino-L-glutamate (R02287, EC 2.1.2.5). Catalysed by glutamate formiminotransferase / 5-formyltetrahydrofolate cyclo-ligase: CE91St28_23720.
5,10-Methenyltetrahydrofolate => Tetrahydrofolate. 5'-Phosphoribosylglycinamide + 5,10-Methenyltetrahydrofolate + H2O <=> 5'-Phosphoribosyl-N-formylglycinamide + Tetrahydrofolate (R04326, EC 2.1.2.2). Catalysed by phosphoribosylglycinamide formyltransferase 1: purN (CE91St28_19090).
Folinic acid => Tetrahydrofolate. Folinic acid + L-Glutamate <=> Tetrahydrofolate + N-Formyl-L-glutamate (R03189, EC 2.1.2.5). Catalysed by glutamate formiminotransferase / 5-formyltetrahydrofolate cyclo-ligase: CE91St28_23720.
10-Formyltetrahydrofolate <=> Tetrahydrofolate. 10-Formyltetrahydrofolate + 5'-Phosphoribosylglycinamide <=> Tetrahydrofolate + 5'-Phosphoribosyl-N-formylglycinamide (R04325, EC 2.1.2.2). Catalysed by phosphoribosylglycinamide formyltransferase 1: purN.
10-Formyltetrahydrofolate <=> Tetrahydrofolate. 10-Formyltetrahydrofolate + 1-(5'-Phosphoribosyl)-5-amino-4-imidazolecarboxamide <=> Tetrahydrofolate + 1-(5'-Phosphoribosyl)-5-formamido-4-imidazolecarboxamide (R04560, EC 2.1.2.3). Catalysed by phosphoribosylaminoimidazolecarboxamide formyltransferase / IMP cyclohydrolase: purH (CE91St28_19100).

[Other genes on the map]
CE91St28_02300: glycine dehydrogenase [K00282; EC 1.4.4.2]
gcvP (CE91St28_03090): putative glycine dehydrogenase (decarboxylating) subunit 1 [K00282; EC 1.4.4.2]
CE91St28_03400: glycine dehydrogenase [K00282; EC 1.4.4.2]
CE91St28_17150: glycine dehydrogenase [K00282; EC 1.4.4.2]
CE91St28_02310: glycine dehydrogenase [K00283; EC 1.4.4.2]
gcvPB (CE91St28_03100): putative glycine dehydrogenase (decarboxylating) subunit 2 [K00283; EC 1.4.4.2]
CE91St28_03390: glycine dehydrogenase [K00283; EC 1.4.4.2]
CE91St28_17140: glycine dehydrogenase [K00283; EC 1.4.4.2]
acoL_1 (CE91St28_03120): dihydrolipoyl dehydrogenase [K00382; EC 1.8.1.4]
acoL_2 (CE91St28_03350): dihydrolipoyl dehydrogenase [K00382; EC 1.8.1.4]
acoL_3 (CE91St28_18830): dihydrolipoyl dehydrogenase [K00382; EC 1.8.1.4]
gcvH (CE91St28_03080): glycine cleavage system H protein [K02437]

[Modules complete in this genome]
C1-unit interconversion, prokaryotes (M00140)
Glycine cleavage system (M00621)
